Organism: Anseranas semipalmata. Proteins placed by automatic annotation (unreviewed entries).

Member: carnitine O-palmitoyltransferase (EC 2.3.1.21). Genes: Cpt1b (ANSSEM_R04416, A0A7K9V8I3), Cpt1a (ANSSEM_R05143, A0A7K9VI88)
  (R)-carnitine + hexadecanoyl-CoA = O-hexadecanoyl-(R)-carnitine + CoA [RHEA:12661]
Member: enoyl-CoA hydratase (EC 4.2.1.17); long-chain-3-hydroxyacyl-CoA dehydrogenase (EC 1.1.1.211). Genes: Hadha (ANSSEM_R10417, A0A7K9VFP0)
  a (3S)-3-hydroxyacyl-CoA = a (2E)-enoyl-CoA + H2O [RHEA:16105]
  a 4-saturated-(3S)-3-hydroxyacyl-CoA = a (3E)-enoyl-CoA + H2O [RHEA:20724]
  (3S)-hydroxyhexadecanoyl-CoA + NAD(+) = 3-oxohexadecanoyl-CoA + NADH + H(+) [RHEA:31159]
  (3S)-hydroxydecanoyl-CoA + NAD(+) = 3-oxodecanoyl-CoA + NADH + H(+) [RHEA:31187]
  (3S)-hydroxyhexadecanoyl-CoA = (2E)-hexadecenoyl-CoA + H2O [RHEA:31163]
  (3S)-hydroxyoctanoyl-CoA + NAD(+) = 3-oxooctanoyl-CoA + NADH + H(+) [RHEA:31195]
  (3S)-3-hydroxydodecanoyl-CoA = (2E)-dodecenoyl-CoA + H2O [RHEA:31075]
  (3S)-3-hydroxydodecanoyl-CoA + NAD(+) = 3-oxododecanoyl-CoA + NADH + H(+) [RHEA:31179]
  (3S)-hydroxytetradecanoyl-CoA + NAD(+) = 3-oxotetradecanoyl-CoA + NADH + H(+) [RHEA:31167]
  (3S)-hydroxyoctanoyl-CoA = (2E)-octenoyl-CoA + H2O [RHEA:31199]
  1'-[1,2-di-(9Z,12Z-octadecadienoyl)-sn-glycero-3-phospho]-3'-[1-(9Z,12Z-octadecadienoyl)-sn-glycero-3-phospho]-glycerol + (9Z)-octadecenoyl-CoA = 1'-[1,2-di-(9Z,12Z-octadecadienoyl)-sn-glycero-3-phospho]-3'-[1-(9Z,12Z-octadecadienoyl)-2-(9Z-octadecenoyl)-sn-glycero-3-phospho]-glycerol + CoA [RHEA:43676]
  1'-[1,2-di-(9Z,12Z-octadecadienoyl)-sn-glycero-3-phospho]-3'-[1-(9Z,12Z-octadecadienoyl)-sn-glycero-3-phospho]-glycerol + hexadecanoyl-CoA = 1'-[1,2-di-(9Z,12Z-octadecadienoyl)-sn-glycero-3-phospho]-3'-[1-(9Z,12Z-octadecadienoyl)-2-hexadecanoyl-sn-glycero-3-phospho]-glycerol + CoA [RHEA:43680]
  a long-chain (3S)-3-hydroxy fatty acyl-CoA + NAD(+) = a long-chain 3-oxo-fatty acyl-CoA + NADH + H(+) [RHEA:52656]
  1'-[1,2-di-(9Z,12Z-octadecadienoyl)-sn-glycero-3-phospho]-3'-[1-(9Z,12Z-octadecadienoyl)-sn-glycero-3-phospho]-glycerol + (9Z,12Z)-octadecadienoyl-CoA = 1',3'-bis-[1,2-di-(9Z,12Z-octadecadienoyl)-sn-glycero-3-phospho]-glycerol + CoA [RHEA:43672]
Member: carnitine O-octanoyltransferase (EC 2.3.1.137). Genes: Crot (ANSSEM_R04498, A0A7K9UQM2)
  octanoyl-CoA + (R)-carnitine = O-octanoyl-(R)-carnitine + CoA [RHEA:17177]
  4,8-dimethylnonanoyl-CoA + (R)-carnitine = O-4,8-dimethylnonanoyl-(R)-carnitine + CoA [RHEA:44860]

Pathway: fatty acid beta-oxidation (lipid metabolism) in Anseranas semipalmata.
